Heme A biosynthesis in Cerasibacillus terrae

Class: Porphyrin-containing compound metabolism. Proteins placed by automatic annotation (unreviewed entries).

Sub-pathway: heme A from heme O
Step 1 of 1: heme a synthase (EC 1.17.99.9). Genes: ctaA (FHP05_00690, A0A5C8P2Q3)
  Fe(II)-heme o + 2 A + H2O = Fe(II)-heme a + 2 AH2 [RHEA:63388]
